# Tyrosine metabolism - Mytilus californianus (California mussel)
KEGG pathway mcaf00350
Organism: Mytilus californianus (California mussel) (Eukaryotes > Animals > other Protostomes > Mollusks)
The steps and any description are KEGG's general ones. This genome's genes are matched to them by orthology.
Class: Metabolism > Amino acid metabolism

[Tyrosine degradation, tyrosine => homogentisate (module M00044, complete in this genome)]
(1) L-Tyrosine <=> 3-(4-Hydroxyphenyl)pyruvate. L-Tyrosine + 2-Oxoglutarate <=> 3-(4-Hydroxyphenyl)pyruvate + L-Glutamate (R00734, EC 2.6.1.1, 2.6.1.5). Catalysed by tyrosine aminotransferase: 127702145; aspartate aminotransferase, cytoplasmic: 127733147; aspartate aminotransferase, mitochondrial: 127700478.
(2) 3-(4-Hydroxyphenyl)pyruvate => Homogentisate. 3-(4-Hydroxyphenyl)pyruvate + Oxygen <=> Homogentisate + CO2 (R02521, EC 1.13.11.27). Catalysed by 4-hydroxyphenylpyruvate dioxygenase: 127711810.
(3) Homogentisate => 4-Maleylacetoacetate. Homogentisate + Oxygen <=> 4-Maleylacetoacetate (R02519, EC 1.13.11.5). Catalysed by homogentisate 1,2-dioxygenase: 127724191.
(4) 4-Maleylacetoacetate <=> 4-Fumarylacetoacetate (R03181, EC 5.2.1.2). Catalysed by maleylacetoacetate isomerase: 127698358, 127698360.
(5) 4-Fumarylacetoacetate => Acetoacetate + Fumarate. Acetoacetate + Fumarate <=> 4-Fumarylacetoacetate + H2O (R01364, EC 3.7.1.2). Catalysed by fumarylacetoacetase: 127721710.

[Catecholamine biosynthesis, tyrosine => dopamine => noradrenaline => adrenaline (module M00042, partly present)]
(1) L-Tyrosine => 3,4-Dihydroxy-L-phenylalanine. Tetrahydrobiopterin + L-Tyrosine + Oxygen <=> 3,4-Dihydroxy-L-phenylalanine + Dihydrobiopterin + H2O (R01815, EC 1.14.16.2). Catalysed by tyrosine 3-monooxygenase: 127724326.
(2) 3,4-Dihydroxy-L-phenylalanine => Dopamine. 3,4-Dihydroxy-L-phenylalanine <=> Dopamine + CO2 (R02080, EC 4.1.1.28). Catalysed by aromatic-L-amino-acid/L-tryptophan decarboxylase: 127705512, 127728088.
(3) Dopamine => L-Noradrenaline. Dopamine + 2 Ascorbate + Oxygen <=> L-Noradrenaline + 2 Monodehydroascorbate + H2O (R02535, EC 1.14.17.1). Catalysed by dopamine beta-monooxygenase: 127728851.
(4) L-Noradrenaline => L-Adrenaline. Reaction R02533. No gene is listed for this step.

[Further reactions]
* 3,4-Dihydroxyphenylacetaldehyde => 3,4-Dihydroxyphenylacetate. 3,4-Dihydroxyphenylacetaldehyde + NAD+ + H2O <=> 3,4-Dihydroxyphenylacetate + NADH + H+ (R03300, EC 1.2.1.5). Catalysed by aldehyde dehydrogenase (NAD(P)+): 127704199, 127705412.
* 3,4-Dihydroxyphenylacetaldehyde => 3,4-Dihydroxyphenylacetate. 3,4-Dihydroxyphenylacetaldehyde + NADP+ + H2O <=> 3,4-Dihydroxyphenylacetate + NADPH + H+ (R03302, EC 1.2.1.5). Catalysed by aldehyde dehydrogenase (NAD(P)+): 127704199, 127705412.
* L-Tyrosine => Tyramine. L-Tyrosine <=> Tyramine + CO2 (R00736, EC 4.1.1.28). Catalysed by aromatic-L-amino-acid/L-tryptophan decarboxylase: 127705512, 127728088.
* Tyramine => 4-Hydroxyphenylacetaldehyde. Tyramine + H2O + Oxygen <=> 4-Hydroxyphenylacetaldehyde + Ammonia + Hydrogen peroxide (R02382, EC 1.4.3.4). Catalysed by monoamine oxidase: 127698272, 127709994, 127727857.
* 4-Hydroxyphenylacetaldehyde <=> 4-Hydroxyphenylacetate. 4-Hydroxyphenylacetaldehyde + NAD+ + H2O <=> 4-Hydroxyphenylacetate + NADH + H+ (R02695, EC 1.2.1.5). Catalysed by aldehyde dehydrogenase (NAD(P)+): 127704199, 127705412.
* 3-Fumarylpyruvate => Pyruvate + Fumarate. 3-Fumarylpyruvate + H2O <=> Fumarate + Pyruvate (R01085, EC 3.7.1.5). Catalysed by acylpyruvate hydrolase: 127711213, 127733320, 127736929.
* 4-Hydroxyphenylacetaldehyde <=> 4-Hydroxyphenylacetate. 4-Hydroxyphenylacetaldehyde + NADP+ + H2O <=> 4-Hydroxyphenylacetate + NADPH + H+ (R02697, EC 1.2.1.5). Catalysed by aldehyde dehydrogenase (NAD(P)+): 127704199, 127705412.
* 3-(4-Hydroxyphenyl)pyruvate <=> 2-Hydroxy-3-(4-hydroxyphenyl)propenoate (R03342, EC 5.3.2.1). Catalysed by phenylpyruvate tautomerase: 127711262.
* Dopamine => 3,4-Dihydroxyphenylacetaldehyde. Dopamine + H2O + Oxygen <=> 3,4-Dihydroxyphenylacetaldehyde + Ammonia + Hydrogen peroxide (R04300, EC 1.4.3.4). Catalysed by monoamine oxidase: 127698272, 127709994, 127727857.
* 3-Methoxytyramine => 3-Methoxy-4-hydroxyphenylacetaldehyde. 3-Methoxytyramine + H2O + Oxygen <=> 3-Methoxy-4-hydroxyphenylacetaldehyde + Hydrogen peroxide + Ammonia (R04890, EC 1.4.3.4). Catalysed by monoamine oxidase: 127698272, 127709994, 127727857.
* 3-Methoxy-4-hydroxyphenylacetaldehyde => Homovanillate. 3-Methoxy-4-hydroxyphenylacetaldehyde + NAD+ + H2O <=> Homovanillate + NADH + H+ (R04888, EC 1.2.1.5). Catalysed by aldehyde dehydrogenase (NAD(P)+): 127704199, 127705412.
* 3-Methoxy-4-hydroxyphenylacetaldehyde => Homovanillate. 3-Methoxy-4-hydroxyphenylacetaldehyde + NADP+ + H2O <=> Homovanillate + NADPH + H+ (R04889, EC 1.2.1.5). Catalysed by aldehyde dehydrogenase (NAD(P)+): 127704199, 127705412.
* L-Noradrenaline => 3,4-Dihydroxymandelaldehyde. L-Noradrenaline + H2O + Oxygen <=> 3,4-Dihydroxymandelaldehyde + Ammonia + Hydrogen peroxide (R02532, EC 1.4.3.4). Catalysed by monoamine oxidase: 127698272, 127709994, 127727857.
* 3,4-Dihydroxymandelaldehyde <=> 3,4-Dihydroxymandelate. 3,4-Dihydroxymandelaldehyde + NAD+ + H2O <=> 3,4-Dihydroxymandelate + NADH + H+ (R04882, EC 1.2.1.5). Catalysed by aldehyde dehydrogenase (NAD(P)+): 127704199, 127705412.
* 3,4-Dihydroxymandelaldehyde <=> 3,4-Dihydroxymandelate. 3,4-Dihydroxymandelaldehyde + NADP+ + H2O <=> 3,4-Dihydroxymandelate + NADPH + H+ (R04883, EC 1.2.1.5). Catalysed by aldehyde dehydrogenase (NAD(P)+): 127704199, 127705412.
* L-Normetanephrine => 3-Methoxy-4-hydroxyphenylglycolaldehyde. L-Normetanephrine + H2O + Oxygen <=> 3-Methoxy-4-hydroxyphenylglycolaldehyde + Ammonia + Hydrogen peroxide (R04893, EC 1.4.3.4). Catalysed by monoamine oxidase: 127698272, 127709994, 127727857.
* 3-Methoxy-4-hydroxyphenylglycolaldehyde => 3-Methoxy-4-hydroxymandelate. 3-Methoxy-4-hydroxyphenylglycolaldehyde + NAD+ + H2O <=> 3-Methoxy-4-hydroxymandelate + NADH + H+ (R04891, EC 1.2.1.5). Catalysed by aldehyde dehydrogenase (NAD(P)+): 127704199, 127705412.
* 3-Methoxy-4-hydroxyphenylglycolaldehyde => 3-Methoxy-4-hydroxymandelate. 3-Methoxy-4-hydroxyphenylglycolaldehyde + NADP+ + H2O <=> 3-Methoxy-4-hydroxymandelate + NADPH + H+ (R04892, EC 1.2.1.5). Catalysed by aldehyde dehydrogenase (NAD(P)+): 127704199, 127705412.
* L-Adrenaline => 3,4-Dihydroxymandelaldehyde. L-Adrenaline + H2O + Oxygen <=> 3,4-Dihydroxymandelaldehyde + Methylamine + Hydrogen peroxide (R02919, EC 1.4.3.4). Catalysed by monoamine oxidase: 127698272, 127709994, 127727857.
* L-Metanephrine => 3-Methoxy-4-hydroxyphenylglycolaldehyde. L-Metanephrine + H2O + Oxygen <=> 3-Methoxy-4-hydroxyphenylglycolaldehyde + Hydrogen peroxide + Methylamine (R04894, EC 1.4.3.4). Catalysed by monoamine oxidase: 127698272, 127709994, 127727857.
* 3,4-Dihydroxyphenylethyleneglycol <=> 3,4-Dihydroxymandelaldehyde. 3,4-Dihydroxyphenylethyleneglycol + NAD+ <=> 3,4-Dihydroxymandelaldehyde + NADH + H+ (R04880, EC 1.1.1.1). Catalysed by S-(hydroxymethyl)glutathione dehydrogenase / alcohol dehydrogenase: 127707438, 127715459, 127715573, 127715574, 127726216, 127736702.

[Other genes on the map]
* 127720344: aromatic-L-amino-acid decarboxylase-like [K22329; EC 4.1.1.25]

[Compounds on the reference map, across all species]
Pyruvate; Succinate; L-Tyrosine; Fumarate; Phenol; Acetoacetate; Succinate semialdehyde; 3,4-Dihydroxy-L-phenylalanine; Tyramine; Hydroquinone; Homogentisate; L-Noradrenaline; 2,5-Dihydroxybenzoate; 4-Hydroxyphenylacetate; L-Adrenaline; 4-Coumarate; Dopaquinone; 4-Maleylacetoacetate; 3,5-Diiodo-L-tyrosine; 4-Fumarylacetoacetate; 3,4-Dihydroxyphenylacetate; 3-(4-Hydroxyphenyl)pyruvate; Maleic acid; L-Dopachrome; Thyroxine; Rosmarinate; Maleylpyruvate; N-Methyltyramine; Triiodothyronine; 3-Fumarylpyruvate; 3-Iodo-L-tyrosine; 2-Oxohept-3-enedioate; 4-Chlorophenylacetate; Dopamine; 4-Hydroxyphenylacetaldehyde; (R)-3-(4-Hydroxyphenyl)lactate; 3,4-Dihydroxyphenylacetaldehyde; 3-(3,4-Dihydroxyphenyl)pyruvate; 5-Carboxy-2-oxohept-3-enedioate; 5,6-Dihydroxyindole-2-carboxylate; 5-Carboxymethyl-2-hydroxymuconate; 3-Amino-3-(4-hydroxyphenyl)propanoate; 2-Hydroxy-5-carboxymethylmuconate semialdehyde; 4-(L-Alanin-3-yl)-2-hydroxy-cis,cis-muconate 6-semialdehyde; 5-(L-Alanin-3-yl)-2-hydroxy-cis,cis-muconate 6-semialdehyde; 4-Hydroxyphenylacetyl-CoA; 2-Hydroxy-3-(4-hydroxyphenyl)propenoate; 3,4-Dihydroxyphenylethyleneglycol; 3,4-Dihydroxymandelaldehyde; 5,6-Dihydroxyindole; Indole-5,6-quinone; 3,4-Dihydroxymandelate; 3-Methoxy-4-hydroxyphenylacetaldehyde; Homovanillate; 3-Methoxy-4-hydroxyphenylglycolaldehyde; 3-Methoxy-4-hydroxymandelate; Gentisate aldehyde; 3-Methoxytyramine; L-Metanephrine; L-Normetanephrine; 3-Hydroxyphenylacetate; 3-Methoxy-4-hydroxyphenylethyleneglycol; 4-Hydroxyphenylacetylglutamic acid; p-Hydroxyphenylacetylglycine; 2-Hydroxyhepta-2,4-dienedioate; 2-Carboxy-2,3-dihydro-5,6-dihydroxyindole; 4-Hydroxyphenylethanol; Salidroside; Stizolobate; Stizolobinate; Hordenine; 2,4-Dihydroxyhept-2-enedioate; 3,4-Dihydroxyphenylpropanoate; Cysteinyldopa; Phaeomelanin; Eumelanin; 5,6-Indolequinone-2-carboxylic acid; (R)-3-(3,4-Dihydroxyphenyl)lactate

[Modules complete in this genome]
* Tyrosine degradation, tyrosine => homogentisate (M00044)

[Related pathways]
* Citrate cycle (TCA cycle); Phenylalanine metabolism; Phenylalanine, tyrosine and tryptophan biosynthesis; Pyruvate metabolism; Butanoate metabolism
